Chlorophyll biosynthesis in Prosthecochloris aestuarii DSM 271

Class: Porphyrin-containing compound metabolism. Proteins placed by automatic annotation (unreviewed entries).

Member: 3,8-divinyl protochlorophyllide a 8-vinyl-reductase (NADPH) (EC 1.3.1.75). Genes: Paes_1217 (B4S858)
  protochlorophyllide a + NADP(+) = 3,8-divinyl protochlorophyllide a + NADPH + H(+) [RHEA:48884]
